Protein lipoylation via endogenous pathway in Mycobacterium parmense

Class: Protein modification. Proteins placed by automatic annotation (unreviewed entries).

Sub-pathway: protein N(6)-(lipoyl)lysine from octanoyl-[acyl-carrier-protein]
Step 1 of 2: lipoyl(octanoyl) transferase (EC 2.3.1.181). Genes: lipB (MPRM_08530, A0A7I7YQY4)
  octanoyl-[ACP] + L-lysyl-[protein] = N(6)-octanoyl-L-lysyl-[protein] + holo-[ACP] + H(+) [RHEA:17665]
Step 2 of 2: lipoyl synthase (EC 2.8.1.8). Genes: lipA (MPRM_08520, A0A7I7YS65)
  [[Fe-S] cluster scaffold protein carrying a second [4Fe-4S](2+) cluster] + N(6)-octanoyl-L-lysyl-[protein] + 2 oxidized [2Fe-2S]-[ferredoxin] + 2 S-adenosyl-L-methionine + 4 H(+) = [[Fe-S] cluster scaffold protein] + N(6)-[(R)-dihydrolipoyl]-L-lysyl-[protein] + 4 Fe(3+) + 2 hydrogen sulfide + 2 5'-deoxyadenosine + 2 L-methionine + 2 reduced [2Fe-2S]-[ferredoxin] [RHEA:16585]
